Organism: Streptomyces wuyuanensis. Proteins placed by automatic annotation (unreviewed entries).

Other members. Genes: lspA (SAMN05444921_104279, A0A1G9QV04)

Pathway: lipoprotein biosynthesis (signal peptide cleavage) (protein modification) in Streptomyces wuyuanensis.
